Carbon fixation in photosynthetic organisms in Oceanimonas sp. (strain GK1)
Subsystem of Path2Models BMID000000141994, a genome-scale metabolic model of Oceanimonas sp. (strain GK1). It holds 20 reactions and 38 genes.
The model assigns no subsystems; reactions are grouped by the KEGG pathway of their KEGG reaction, so a group may be only a fragment of its pathway. Arrows are two-way because the pipeline did not curate directions.

- D-fructofuranose 1,6-bisphosphate(4-) <-> D-glyceraldehyde 3-phosphate + glycerone phosphate in the intracellular. D-fructose-1,6-bisphosphate D-glyceraldehyde-3-phosphate-lyase (glycerone-phosphate-forming) (EC 4.1.2.13), encoded by GU3_13045 or MetaCyc_GI6E_2708_MONOMER.
- H(+) + NADH(2-) + 3-phosphonato-D-glyceroyl phosphate(4-) <-> D-glyceraldehyde 3-phosphate + NAD(+) + phosphate in the intracellular. D-glyceraldehyde-3-phosphate:NAD+ oxidoreductase (phosphorylating) (EC 1.2.1.12, 1.2.1.13, 1.2.1.59), encoded by GU3_02295 or GU3_12410 or GU3_12420 or MetaCyc_GI6E_469_MONOMER or MetaCyc_GI6E_2571_MONOMER or MetaCyc_GI6E_2573_MONOMER.
- glycerone phosphate <-> D-glyceraldehyde 3-phosphate in the intracellular. D-glyceraldehyde-3-phosphate aldose-ketose-isomerase (EC 5.3.1.1), encoded by GU3_10575 or MetaCyc_GI6E_2197_MONOMER.
- sedoheptulose 7-phosphate(2-) + D-glyceraldehyde 3-phosphate <-> D-xylulose 5-phosphate(2-) + D-ribose 5-phosphate in the intracellular. Sedoheptulose-7-phosphate:D-glyceraldehyde-3-phosphate glycolaldehyde transferase (EC 2.2.1.1), encoded by GU3_08355 or MetaCyc_GI6E_1742_MONOMER.
- D-ribulose 5-phosphate(2-) <-> D-ribose 5-phosphate in the intracellular. D-ribose-5-phosphate aldose-ketose-isomerase (EC 5.3.1.20, 5.3.1.6), encoded by GU3_07415 or MetaCyc_GI6E_1552_MONOMER.
- D-xylulose 5-phosphate(2-) <-> D-ribulose 5-phosphate(2-) in the intracellular. D-Ribulose-5-phosphate 3-epimerase (EC 5.1.3.1), encoded by GU3_14915 or MetaCyc_GI6E_3086_MONOMER.
- H(+) + D-ribulose 1,5-bisphosphate(4-) + ADP <-> D-ribulose 5-phosphate(2-) + ATP in the intracellular. ATP:D-ribulose-5-phosphate 1-phosphotransferase (EC 2.7.1.19), encoded by GU3_05185 or MetaCyc_GI6E_1085_MONOMER.
- D-xylulose 5-phosphate(2-) + D-erythrose 4-phosphate(2-) <-> D-glyceraldehyde 3-phosphate + beta-D-fructofuranose 6-phosphate(2-) in the intracellular. D-Fructose 6-phosphate:D-glyceraldehyde-3-phosphate glycolaldehyde transferase (EC 2.2.1.1), encoded by GU3_08355 or MetaCyc_GI6E_1742_MONOMER.
- H(+) + 3-phosphonato-D-glyceroyl phosphate(4-) + NADPH <-> NADP(+) + D-glyceraldehyde 3-phosphate + phosphate in the intracellular. D-glyceraldehyde-3-phosphate:NADP+ oxidoreductase (phosphorylating) (EC 1.2.1.13, 1.2.1.59), encoded by GU3_02295 or GU3_12410 or GU3_12420 or MetaCyc_GI6E_2573_MONOMER or MetaCyc_GI6E_469_MONOMER or MetaCyc_GI6E_2571_MONOMER.
- CO(2) + pyruvate + NADPH <-> NADP(+) + (S)-malate in the intracellular. (S)-Malate:NADP+ oxidoreductase(oxaloacetate-decarboxylating) (EC 1.1.1.38, 1.1.1.39, 1.1.1.40, 4.1.1.3), encoded by GU3_03440 or MetaCyc_GI6E_1766_MONOMER or MetaCyc_GI6E_3153_MONOMER.
- H(+) + NADH(2-) + oxaloacetate <-> NAD(+) + (S)-malate in the intracellular. (S)-malate:NAD+ oxidoreductase (EC 1.1.1.299, 1.1.1.37, 1.1.1.38), encoded by GU3_15230.
- NAD(+) + (S)-malate <-> NADH(2-) + CO(2) + pyruvate in the intracellular. (S)-malate:NAD+ oxidoreductase (decarboxylating) (EC 1.1.1.38, 1.1.1.39, 1.1.1.40, 4.1.1.3), encoded by GU3_08475 or GU3_03440 or MetaCyc_GI6E_1766_MONOMER or MetaCyc_GI6E_3153_MONOMER.
- CO(2) + ADP + phosphoenolpyruvate <-> ATP + oxaloacetate in the intracellular. ATP:oxaloacetate carboxy-lyase (transphosphorylating;phosphoenolpyruvate-forming) (EC 4.1.1.49), encoded by GU3_01075 or GU3_00995 or MetaCyc_GI6E_204_MONOMER or MetaCyc_GI6E_219_MONOMER or MetaCyc_GI6E_220_MONOMER.
- H(+) + oxaloacetate + phosphate <-> CO(2) + H2O + phosphoenolpyruvate in the intracellular. phosphate:oxaloacetate carboxy-lyase (adding phosphate;phosphoenolpyruvate-forming) (EC 4.1.1.31), encoded by GU3_00995 or GU3_01075.
- H(+) + oxaloacetate + NADPH <-> NADP(+) + (S)-malate in the intracellular. (S)-malate:NADP+ oxidoreductase (EC 1.1.1.299, 1.1.1.82), encoded by GU3_15230 or MetaCyc_GI6E_1766_MONOMER or MetaCyc_GI6E_3153_MONOMER.
- oxaloacetate + L-glutamate <-> 2-oxoglutarate + L-aspartate(1-) in the intracellular. L-Aspartate:2-oxoglutarate aminotransferase (EC 2.6.1.1), encoded by GU3_06655 or MetaCyc_GI6E_1397_MONOMER.
- pyruvate + L-glutamate <-> 2-oxoglutarate + L-alanine zwitterion in the intracellular. L-Alanine:2-oxoglutarate aminotransferase (EC 2.6.1.2), encoded by GU3_06655 or GU3_11965.
- H2O + D-fructofuranose 1,6-bisphosphate(4-) <-> beta-D-fructofuranose 6-phosphate(2-) + phosphate in the intracellular. D-Fructose-1,6-bisphosphate 1-phosphohydrolase (EC 3.1.3.11), encoded by GU3_01390 or GU3_09270 or GU3_10580 or MetaCyc_GI6E_283_MONOMER or MetaCyc_GI6E_1928_MONOMER.
- D-erythrose 4-phosphate(2-) + glycerone phosphate <-> sedoheptulose 1,7-bisphosphate(4-) in the intracellular. Sedoheptulose 1,7-bisphosphate D-glyceraldehyde-3-phosphate-lyase (EC 4.1.2.-, 4.1.2.13), encoded by GU3_13045.
- 3-phosphonato-D-glyceroyl phosphate(4-) + ADP <-> 3-phospho-D-glycerate + ATP in the intracellular. ATP:3-phospho-D-glycerate 1-phosphotransferase (EC 2.7.2.3), encoded by GU3_13050 or MetaCyc_GI6E_2709_MONOMER.